5-methoxycarbonylmethyl-2-thiouridine-tRNA biosynthesis in Gossypium laxum

Class: tRNA modification. Proteins placed by automatic annotation (unreviewed entries).

Member: tRNA carboxymethyluridine synthase (EC 2.3.1.311). Genes: Golax_020106 (A0A7J8Z942), Golax_013467 (A0A7J8ZRR8)
  uridine(34) in tRNA + acetyl-CoA + S-adenosyl-L-methionine + H2O = 5-(carboxymethyl)uridine(34) in tRNA + 5'-deoxyadenosine + L-methionine + CoA + 2 H(+) [RHEA:61020]
Other members. Genes: Golax_013840 (A0A7J8ZSX1), NCS6 (Golax_008121, A0A7J9AAE5), Golax_022292 (A0A7J9ANT9), Golax_023295 (A0A7J9B4N3)
